Cellular respiration > oxidative phosphorylation > alternative NAD(P)H dehydrogenase activities > type-II NAD(P)H dehydrogenase activities > NAD(P)H dehydrogenase (NDA)
Tripterygium wilfordii, MapMan bin assignment (PLAZA 5.0)

Identifier: 2.4.2.1.1
Parent bin: Cellular respiration > oxidative phosphorylation > alternative NAD(P)H dehydrogenase activities > type-II NAD(P)H dehydrogenase activities

Genes assigned to this bin (2):
- TWI63G0906
- TWI79G1405
